Burkholderia mallei Turkey5

Carbohydrate-active enzymes of this genome, by CAZy family (locus or protein name [GenBank protein]).
Taxonomy ID: 13373
Lineage: cellular organisms; Bacteria; Pseudomonadati; Pseudomonadota; Betaproteobacteria; Burkholderiales; Burkholderiaceae; Burkholderia; pseudomallei group
Glycoside Hydrolases (GH) in 30 proteins; GlycosylTransferases (GT) in 54 proteins; Carbohydrate Esterases (CE) in 4 proteins; Auxiliary Activitys (AA) in 4 proteins; Carbohydrate-Binding Modules (CBM) in 10 proteins

GH2
  NW94_00145 [ATE06822.1]
GH3
  NW94_13855 [ATE09240.1]
GH8
  NW94_22830 [ATE11034.1]
GH13
  NW94_08895 [ATE08388.1]
  NW94_08870 [ATE09753.1]
GH15
  NW94_07505 [ATE08146.1]
GH18+CBM5+CBM5
  NW94_10090 [ATE08591.1]
GH20
  NW94_01180 [ATE07010.1]
GH23
  NW94_22525 [ATE10978.1]
  NW94_04130 [ATE07542.1]
  NW94_06445 [ATE07956.1]
GH23+CBM50+CBM50
  NW94_08620 [ATE09751.1]
GH37
  NW94_21365 [ATE10777.1]
GH39
  NW94_16525 [ATE09939.1]
  NW94_09825 [ATE08548.1]
GH73
  NW94_04045 (FlgJ) [ATE07526.1]
GH77
  NW94_08875 [ATE08385.1]
GH79
  NW94_08935 [ATE08394.1]
GH87
  NW94_08055 [ATE08247.1]
GH92
  NW94_16940 [ATE10011.1]
GH102
  NW94_17955 [ATE10188.1]
GH103
  NW94_14475 [ATE09347.1]
GH176
  NW94_21515 [ATE10802.1]
GHnc
  NW94_02785 [ATE07303.1]
  NW94_01575 [ATE07084.1]
  NW94_11330 [ATE08807.1]
GHnc+GH13
  NW94_08900 [ATE08389.1]
GT1
  NW94_20525 [ATE10631.1]
GT2
  NW94_07235 [ATE08101.1]
  NW94_22805 [ATE11620.1]
  NW94_25015 [ATE11407.1]
  NW94_21065 [ATE11589.1]
  NW94_25040 [ATE11411.1]
  NW94_06245 [ATE07919.1]
  NW94_11155 [ATE08774.1]
  NW94_24920 [ATE11391.1]
  NW94_07245 [ATE09722.1]
  NW94_12255 [ATE08963.1]
  NW94_07600 [ATE08164.1]
  NW94_07230 [ATE08100.1]
GT2+GT2
  NW94_07240 [ATE09721.1]
GT4
  NW94_07590 [ATE08162.1]
  NW94_00190 [ATE06830.1]
  NW94_07575 [ATE08159.1]
  NW94_05720 [ATE07826.1]
  NW94_01790 [ATE07123.1]
  NW94_13750 [ATE09224.1]
  NW94_00110 [ATE06815.1]
  NW94_24995 [ATE11403.1]
  NW94_00125 [ATE06818.1]
  NW94_07840 [ATE08207.1]
  NW94_05695 [ATE07821.1]
  NW94_11285 [ATE08799.1]
  NW94_06240 [ATE09712.1]
GT4+GT4
  NW94_23405 [ATE11128.1]
GT9
  NW94_06650 [ATE07992.1]
  NW94_06260 [ATE07921.1]
  NW94_25035 [ATE11410.1]
  NW94_25050 [ATE11659.1]
  NW94_07595 [ATE08163.1]
  NW94_07580 [ATE08160.1]
  NW94_15115 [ATE09459.1]
GT19
  NW94_11860 [ATE08897.1]
GT20
  NW94_13760 [ATE09226.1]
GT21
  NW94_03970 [ATE07513.1]
  NW94_13695 [ATE09216.1]
GT28
  NW94_03585 [ATE07446.1]
GT30
  NW94_06270 [ATE07923.1]
GT41
  NW94_01735 [ATE07113.1]
GT51
  NW94_02990 [ATE07338.1]
  NW94_11670 [ATE09801.1]
  NW94_02130 [ATE07187.1]
  NW94_25320 [ATE11457.1]
  NW94_17400 [ATE10085.1]
GT83
  NW94_11140 [ATE08771.1]
GT104
  NW94_13840 [ATE09237.1]
GT107+GT107
  NW94_05690 (fragment) [ATE07820.1]
GT112
  NW94_21850 [ATE10861.1]
GT119
  NW94_03590 [ATE07447.1]
  NW94_15735 [ATE09570.1]
GT121
  NW94_07585 [ATE08161.1]
CE4
  NW94_11715 [ATE08871.1]
CE9
  NW94_01160 [ATE07006.1]
CE11
  NW94_03550 [ATE07439.1]
  NW94_05795 [ATE07839.1]
AA10
  NW94_01635 [ATE07094.1]
  NW94_17630 [ATE10127.1]
CBM13+CBM13+AA5
  NW94_23200 [ATE11097.1]
  NW94_09020 [ATE08409.1]
CBM48+GH13
  NW94_08880 [ATE08386.1]
  NW94_08885 [ATE08387.1]
CBM50
  NW94_23735 [ATE11639.1]
  NW94_19495 [ATE10452.1]
  NW94_08810 [ATE08375.1]
  NW94_10990 [ATE08745.1]